Pathway: Notch signaling pathway - Zerene cesonia (dogface butterfly)
KEGG pathway zce04330
Organism: Zerene cesonia (dogface butterfly) (Eukaryotes > Animals > Insects > Lepidoptera)
Derived from the reference map by orthology, which does not show that the pathway is active here.
Class: Environmental Information Processing > Signal transduction

The Notch signaling pathway is an evolutionarily conserved, intercellular signaling mechanism essential for proper embryonic development in all metazoan organisms in the Animal kingdom. The Notch proteins (Notch1-Notch4 in vertebrates) are single-pass receptors that are activated by the Delta (or Delta-like) and Jagged/Serrate families of membrane-bound ligands. They are transported to the plasma membrane as cleaved, but otherwise intact polypeptides. Interaction with ligand leads to two additional proteolytic cleavages that liberate the Notch intracellular domain (NICD) from the plasma membrane. The NICD translocates to the nucleus, where it forms a complex with the DNA binding protein CSL, displacing a histone deacetylase (HDAc)-co-repressor (CoR) complex from CSL. Components of an activation complex, such as MAML1 and histone acetyltransferases (HATs), are recruited to the NICD-CSL complex, leading to the transcriptional activation of Notch target genes.

## Interactions and regulation (reference wiring, genes placed by orthology)
  Fng activates and inhibits N.
  N activates dx.
  Delta activates N.
  Ser activates and inhibits N.
  numb inhibits N.
  The complex of aph-1 + Psn + pen-2 + Nct activates N.
  dsh inhibits N.

## Genes
  Delta (119828902): neurogenic locus protein delta [K06051]
  Ser (119828481): protein serrate [K06052]
  Fng (119835035): fringe glycosyltransferase [K05948; EC 2.4.1.222]
  N (119829982): neurogenic locus Notch protein [K02599]
  Hey (119829427): hairy/enhancer-of-split related with YRPW motif protein [K09091]
  dsh (119838872): segment polarity protein dishevelled homolog DVL-3 [K02353]
  numb (119834242): protein numb [K06057]
  dx (119838627): protein deltex [K06058; EC 2.3.2.27]
  Psn (119828618): presenilin-1 isoform X1 [K04505; EC 3.4.23.-]
  pen-2 (119838116): gamma-secretase subunit pen-2 [K06170]
  Nct (119830049): nicastrin [K06171]
  aph-1 (119834495): gamma-secretase subunit Aph-1 [K06172]
  nej (119833395): CREB-binding protein [K04498; EC 2.3.1.48]
  Gcn5 (119837452): histone acetyltransferase KAT2A isoform X1 [K06062; EC 2.3.1.48]
  Bx42 (119836079): puff-specific protein Bx42 isoform X1 [K06063]
  H (119828850): protein hairless [K06064]
  CtBP (119837752): C-terminal-binding protein [K04496; EC 1.1.1.428]
  gro (119839677): protein groucho isoform X1 [K04497]
  119834770: corepressor interacting with RBPJ 1 isoform X1 [K06066]
  spen (119840182): msx2-interacting protein-like [K25100]
  HDAC1 (119840730): histone deacetylase HDAC1 [K06067; EC 3.5.1.98]
  Atx-1 (119840667): ataxin-1-like [K23616]
